Organism: Chitinophaga tropicalis. Proteins placed by automatic annotation (unreviewed entries).

Sub-pathway: sulfite from sulfate
Step 2 of 3: adenylyl-sulfate kinase (EC 2.7.1.25). Genes: cysC (GO493_29495, A0A7K1UDG9)
  adenosine 5'-phosphosulfate + ATP = 3'-phosphoadenylyl sulfate + ADP + H(+) [RHEA:24152]

Pathway: hydrogen sulfide biosynthesis (sulfur metabolism) in Chitinophaga tropicalis.
